Organism: Stutzerimonas stutzeri A1501. Proteins placed by automatic annotation (unreviewed entries).

Member: pyruvate, water dikinase (EC 2.7.9.2). Genes: ppsA (PST_2039, A4VL59)
  pyruvate + ATP + H2O = phosphoenolpyruvate + AMP + phosphate + 2 H(+) [RHEA:11364]
Member: phosphoenolpyruvate carboxykinase (ATP) (EC 4.1.1.49). Genes: pckA (PST_0293, A4VG98)
  oxaloacetate + ATP = phosphoenolpyruvate + ADP + CO2 [RHEA:18617]

Pathway: gluconeogenesis (carbohydrate biosynthesis) in Stutzerimonas stutzeri A1501.
